Organism: Coffea canephora
Source: MapMan bin assignment (PLAZA 5.0)

Genes assigned to this bin (2):
- Cc06_g00680
- Cc02_g14970

MapMan bin: Cytoskeleton organisation > microfilament network > actin polymerisation > SCAR/WAVE ARP2/3-activating complex > component SCAR
Identifier: 20.2.2.2.4
Parent bin: Cytoskeleton organisation > microfilament network > actin polymerisation > SCAR/WAVE ARP2/3-activating complex
